Pathway: Pantothenate and CoA biosynthesis - Spodoptera litura (tobacco cutworm)
KEGG pathway sliu00770
Organism: Spodoptera litura (tobacco cutworm) (Eukaryotes > Animals > Insects > Lepidoptera)
Projected from a reference pathway through KEGG orthologs, so not all of it need apply to this organism.
Class: Metabolism > Metabolism of cofactors and vitamins

Coenzyme A biosynthesis, pantothenate => CoA (module M00120, complete in this genome)
(1) Pantothenate => D-4'-Phosphopantothenate. ATP + Pantothenate <=> ADP + D-4'-Phosphopantothenate (R03018, EC 2.7.1.33). Catalysed by type II pantothenate kinase: fbl (111351273), 111353731.
(2) D-4'-Phosphopantothenate => (R)-4'-Phosphopantothenoyl-L-cysteine. ATP + D-4'-Phosphopantothenate + L-Cysteine <=> AMP + Diphosphate + (R)-4'-Phosphopantothenoyl-L-cysteine (R04230, EC 6.3.2.51). Catalysed by phosphopantothenate---cysteine ligase (ATP): Ppcs (111355954).
(3) (R)-4'-Phosphopantothenoyl-L-cysteine => Pantetheine 4'-phosphate. (R)-4'-Phosphopantothenoyl-L-cysteine <=> Pantetheine 4'-phosphate + CO2 (R03269, EC 4.1.1.36). Catalysed by phosphopantothenoylcysteine decarboxylase: Ppcdc (111348021).
(4) Pantetheine 4'-phosphate <=> Dephospho-CoA. ATP + Pantetheine 4'-phosphate <=> Diphosphate + Dephospho-CoA (R03035, EC 2.7.7.3). Catalysed by phosphopantetheine adenylyltransferase / dephospho-CoA kinase: Ppat-Dpck (111347811).
(5) Dephospho-CoA => CoA. ATP + Dephospho-CoA <=> ADP + CoA (R00130, EC 2.7.1.24). Catalysed by phosphopantetheine adenylyltransferase / dephospho-CoA kinase: Ppat-Dpck.

Pyrimidine degradation, uracil => beta-alanine, thymine => 3-aminoisobutanoate (module M00046, complete in this genome)
(1) Uracil <=> 5,6-Dihydrouracil. 5,6-Dihydrouracil + NADP+ <=> Uracil + NADPH + H+ (R00978, EC 1.3.1.2). Catalysed by dihydropyrimidine dehydrogenase (NADP+): su(r) (111359355).
(2) 5,6-Dihydrouracil => 3-Ureidopropionate. 5,6-Dihydrouracil + H2O <=> 3-Ureidopropionate (R02269, EC 3.5.2.2). Catalysed by dihydropyrimidinase: CRMP (111364419).
(3) 3-Ureidopropionate => beta-Alanine. 3-Ureidopropionate + H2O <=> beta-Alanine + CO2 + Ammonia (R00905, EC 3.5.1.6). Catalysed by beta-ureidopropionase: 111354951.
(4) New starting compound: Thymine => (R)-5,6-Dihydrothymine. (R)-5,6-Dihydrothymine + NADP+ <=> Thymine + NADPH + H+ (R01415, EC 1.3.1.2). Catalysed by dihydropyrimidine dehydrogenase (NADP+): su(r).
(5) (R)-5,6-Dihydrothymine => (R)-3-Ureidoisobutyrate. (R)-5,6-Dihydrothymine + H2O <=> (R)-3-Ureidoisobutyrate (R03055, EC 3.5.2.2). Catalysed by dihydropyrimidinase: CRMP.
(6) (R)-3-Ureidoisobutyrate => (R)-3-Amino-2-methylpropanoate. (R)-3-Ureidoisobutyrate + H2O <=> (R)-3-Amino-2-methylpropanoate + CO2 + Ammonia (R04666, EC 3.5.1.6). Catalysed by beta-ureidopropionase: 111354951.

Further reactions
- L-Valine <=> 3-Methyl-2-oxobutanoic acid. L-Valine + 2-Oxoglutarate <=> 3-Methyl-2-oxobutanoic acid + L-Glutamate (R01214, EC 2.6.1.42). Catalysed by branched-chain amino acid aminotransferase: Bcat (111358288).
- L-Aspartate => beta-Alanine. L-Aspartate <=> beta-Alanine + CO2 (R00489, EC 4.1.1.11). Catalysed by sulfinoalanine decarboxylase / aspartate 1-decarboxylase: 111348854, black (111359141).
- 3-Aminopropanal => beta-Alanine. 3-Aminopropanal + NAD+ + H2O <=> beta-Alanine + NADH + H+ (R00904, EC 1.2.1.3). Catalysed by aldehyde dehydrogenase (NAD+): 111348281, 111348354, Aldh (111355129).
- Pantetheine => Pantetheine 4'-phosphate. ATP + Pantetheine <=> ADP + Pantetheine 4'-phosphate (R02971, EC 2.7.1.33). Catalysed by type II pantothenate kinase: fbl, 111353731.
- N-((R)-Pantothenoyl)-L-cysteine => (R)-4'-Phosphopantothenoyl-L-cysteine. ATP + N-((R)-Pantothenoyl)-L-cysteine <=> ADP + (R)-4'-Phosphopantothenoyl-L-cysteine (R04391, EC 2.7.1.33). Catalysed by type II pantothenate kinase: fbl, 111353731.

Modules complete in this genome
- Pyrimidine degradation, uracil => beta-alanine, thymine => 3-aminoisobutanoate (M00046)
- Coenzyme A biosynthesis, pantothenate => CoA (M00120)
